D-alanine biosynthesis in Palleronia pelagia

Class: Amino-acid biosynthesis. Proteins placed by automatic annotation (unreviewed entries).

Sub-pathway: D-alanine from L-alanine
Step 1 of 1: alanine racemase (EC 5.1.1.1). Genes: SAMN04488011_104135 (A0A1H8GP78)
  L-alanine = D-alanine [RHEA:20249]
